One subsystem of Gut microbiome atlas model msp_1251, a genome-scale metabolic model of unclassified Oscillibacter (metagenomic species pangenome msp_1251): 3 reactions.
The model file names no subsystems; reactions are grouped by the subsystem or pathway that their identifiers have in BiGG, VMH, KEGG or MetaCyc, so a group may be only a fragment of its pathway.

reaction | equation | compartment | EC | gene rule | PMID
Isocitrate:NADP+ oxidoreductase (decarboxylating) | NADP + Isocitrate => NADPH + CO2 + 2-Oxoglutarate | cytosol | 1.1.1.42 | - | -
glutathione hydralase (periplasmic) | H2O + GSH <=> L-Glutamate + Cys-Gly | cytosol | 2.3.2.2, 3.4.11.4 | - | -
membrane alanyl aminopeptidase | H2O + Cys-Gly <=> Glycine + L-Cysteine | cytosol | 3.4.11.2, 3.4.11.1, 3.4.11.23, 3.4.13.3 | - | -

Subsystem: Glutathione metabolism